5-phospho-alpha-D-ribose 1-diphosphate biosynthesis in Acetobacter syzygii

Class: Metabolic intermediate biosynthesis. Proteins placed by automatic annotation (unreviewed entries).

Sub-pathway: 5-phospho-alpha-D-ribose 1-diphosphate from D-ribose 5-phosphate (route I)
Step 1 of 1: ribose-phosphate diphosphokinase (EC 2.7.6.1). Genes: prs (B9K05_05545, A0A270BQV3)
  D-ribose 5-phosphate + ATP = 5-phospho-alpha-D-ribose 1-diphosphate + AMP + H(+) [RHEA:15609]
